Clusters of the STRING functional association network
Organism: Cajanus cajan
Each line gives the genes, then the name.

KK1_048267, KK1_045386, KK1_044673, KK1_044322, KK1_043891, KK1_042820, KK1_041249, KK1_040499, KK1_039645, KK1_039436, KK1_039242, KK1_039138, KK1_039134, KK1_037475, KK1_037470, KK1_037451, KK1_037023, KK1_034857, KK1_034935, KK1_034007, KK1_033799, KK1_033490, KK1_032492, KK1_030230, KK1_026600, KK1_024732, KK1_001936, KK1_002708, KK1_003197, KK1_004570, KK1_013836, KK1_014183, KK1_014395, KK1_023024, KK1_023483, KK1_017274, KK1_019164, KK1_019228, KK1_019227, KK1_011914, KK1_012267, KK1_012423, KK1_012431, KK1_012437, KK1_013496, KK1_013563, KK1_013628, KK1_021883, KK1_009557, KK1_009577, KK1_010272, KK1_010553, KK1_004854, KK1_006951, KK1_021005, KK1_050187 -> Homeobox KN domain, and Specification of axis polarity
KK1_048267, KK1_045386, KK1_044673, KK1_043891, KK1_042820, KK1_041249, KK1_039645, KK1_037475, KK1_037470, KK1_034857, KK1_034007, KK1_033799, KK1_033490, KK1_032492, KK1_030230, KK1_026600, KK1_002708, KK1_003197, KK1_004570, KK1_013836, KK1_014183, KK1_023024, KK1_023483, KK1_017274, KK1_019228, KK1_019227, KK1_011914, KK1_012267, KK1_012423, KK1_012431, KK1_013563, KK1_013628, KK1_021883, KK1_009557, KK1_009577, KK1_010272, KK1_010553, KK1_004854, KK1_021005 -> Homeobox KN domain, and Heterochromatin assembly by small RNA
KK1_048267, KK1_045386, KK1_044673, KK1_043891, KK1_042820, KK1_041249, KK1_039645, KK1_037475, KK1_037470, KK1_034857, KK1_034007, KK1_033799, KK1_032492, KK1_026600, KK1_003197, KK1_004570, KK1_014183, KK1_023024, KK1_017274, KK1_019228, KK1_019227, KK1_011914, KK1_012423, KK1_013628, KK1_021883, KK1_009557, KK1_009577, KK1_010272, KK1_010553, KK1_004854, KK1_021005 -> Homeobox KN domain
KK1_048267, KK1_045386, KK1_042820, KK1_039645, KK1_037475, KK1_037470, KK1_034857, KK1_034007, KK1_033799, KK1_032492, KK1_026600, KK1_004570, KK1_014183, KK1_023024, KK1_017274, KK1_019228, KK1_019227, KK1_011914, KK1_012423, KK1_013628, KK1_009557, KK1_009577, KK1_010272, KK1_010553, KK1_004854, KK1_021005 -> Homeobox KN domain
KK1_037475, KK1_032492, KK1_004570, KK1_014183, KK1_023024, KK1_017274, KK1_011914, KK1_013628, KK1_009557, KK1_010272, KK1_010553, KK1_021005 -> Homeobox KN domain
KK1_032492, KK1_004570, KK1_014183, KK1_023024, KK1_017274, KK1_021005 -> Floral whorl morphogenesis, and ELK domain
KK1_048267, KK1_045386, KK1_042820, KK1_039645, KK1_037470, KK1_034857, KK1_033799, KK1_026600, KK1_019228, KK1_019227, KK1_012423, KK1_004854 -> Homeobox KN domain
KK1_048267, KK1_042820, KK1_033799, KK1_026600, KK1_019228, KK1_019227, KK1_004854 -> ELK domain, and POX domain
KK1_030230, KK1_002708, KK1_013836, KK1_012267, KK1_012431 -> Heterochromatin assembly by small RNA, and ELK domain
KK1_044322, KK1_040499, KK1_039436, KK1_039242, KK1_039138, KK1_039134, KK1_037451, KK1_037023, KK1_034935, KK1_024732, KK1_001936, KK1_014395, KK1_019164, KK1_012437, KK1_013496, KK1_006951, KK1_050187 -> Mixed, incl. Abaxial cell fate specification, and Proximal/distal axis specification
KK1_044322, KK1_039436, KK1_039242, KK1_039138, KK1_039134, KK1_037451, KK1_034935, KK1_001936, KK1_014395, KK1_019164, KK1_013496, KK1_006951 -> Proximal/distal axis specification, and Abaxial cell fate specification
KK1_039242, KK1_039138, KK1_037451, KK1_034935, KK1_001936, KK1_014395 -> Abaxial cell fate specification, and Proximal/distal axis specification
KK1_040499, KK1_037023, KK1_024732, KK1_012437, KK1_050187 -> Integument development, and YABBY protein
KK1_038752, KK1_001647, KK1_004483, KK1_004482, KK1_004481, KK1_014701, KK1_023022, KK1_012755, KK1_012753, KK1_013406, KK1_013462, KK1_024072, KK1_021590, KK1_008455, KK1_009578, KK1_009841, KK1_010264 -> Homeobox associated leucin zipper, and Pheophytinase, chloroplastic
KK1_038752, KK1_001647, KK1_014701, KK1_023022, KK1_013406, KK1_013462, KK1_024072, KK1_021590, KK1_008455, KK1_009578, KK1_009841, KK1_010264 -> Homeobox associated leucin zipper, and Pheophytinase, chloroplastic
KK1_038752, KK1_014701, KK1_023022, KK1_013406, KK1_009841 -> Homeobox associated leucin zipper
KK1_044717, KK1_045904, KK1_045902, KK1_043674, KK1_041361, KK1_040758, KK1_040574, KK1_038214, KK1_037659, KK1_037654, KK1_037486, KK1_037212, KK1_035822, KK1_033815, KK1_033704, KK1_030687, KK1_030220, KK1_029502, KK1_029221, KK1_027992, KK1_026241, KK1_025198, KK1_000252, KK1_000327, KK1_004341, KK1_013824, KK1_013915, KK1_014915, KK1_016335, KK1_016352, KK1_016472, KK1_016475, KK1_016865, KK1_019551, KK1_019652, KK1_011778, KK1_012144, KK1_012280, KK1_013711, KK1_010271, KK1_005036, KK1_005326, KK1_006949, KK1_007157, KK1_048453, KK1_048604, KK1_048603, KK1_049478, KK1_048244, KK1_048245, KK1_047736, KK1_047737, KK1_049734, KK1_049626 -> Mixed, incl. Cytochrome complex assembly, and Mitochondrial ribosome
KK1_045798, KK1_040680, KK1_040674, KK1_039471, KK1_038255, KK1_036838, KK1_036512, KK1_033871, KK1_030701, KK1_027484, KK1_026811, KK1_026587, KK1_003498, KK1_004154, KK1_004241, KK1_004378, KK1_004443, KK1_004510, KK1_014465, KK1_016094, KK1_018528, KK1_011789, KK1_013664, KK1_021682, KK1_021935, KK1_006929, KK1_007870, KK1_020492, KK1_050150, KK1_049373 -> Mixed, incl. 25S rRNA (uridine-N(3))-methyltransferase BMT5-like, and DHHC palmitoyltransferase
KK1_040680, KK1_040674, KK1_039471, KK1_038255, KK1_036512, KK1_027484, KK1_004154, KK1_004241, KK1_014465, KK1_011789, KK1_021935, KK1_007870, KK1_020492, KK1_050150, KK1_049373 -> Mixed, incl. 25S rRNA (uridine-N(3))-methyltransferase BMT5-like, and Organ specific protein
KK1_040680, KK1_040674, KK1_039471, KK1_038255, KK1_027484, KK1_014465, KK1_011789, KK1_020492, KK1_050150, KK1_049373 -> 25S rRNA (uridine-N(3))-methyltransferase BMT5-like, and AWPM-19-like
KK1_040674, KK1_027484, KK1_014465, KK1_050150, KK1_049373 -> Mixed, incl. AWPM-19-like, and 25S rRNA (uridine-N(3))-methyltransferase BMT5-like
KK1_036512, KK1_004154, KK1_004241, KK1_021935, KK1_007870 -> Mixed, incl. Organ specific protein, and Zinc finger, C3HC4 type (RING finger)
KK1_043674, KK1_041361, KK1_040758, KK1_038214, KK1_033815, KK1_033704, KK1_030687, KK1_030220, KK1_029502, KK1_029221, KK1_027992, KK1_026241, KK1_025198, KK1_000252, KK1_000327, KK1_004341, KK1_013915, KK1_014915, KK1_016335, KK1_016352, KK1_016865, KK1_019551, KK1_019652, KK1_011778, KK1_012144, KK1_010271, KK1_005036, KK1_006949, KK1_007157, KK1_048453, KK1_048244, KK1_048245 -> Mixed, incl. Mitochondrial ribosome, and Nucleus localization
KK1_036838, KK1_033871, KK1_030701, KK1_026587, KK1_003498, KK1_004378, KK1_004443, KK1_004510, KK1_016094, KK1_018528, KK1_013664, KK1_021682, KK1_006929 -> Mixed, incl. DHHC palmitoyltransferase, and U1-C, C2H2-type zinc finger
KK1_036838, KK1_033871, KK1_026587, KK1_004443, KK1_004510 -> Mixed, incl. Protein DMP, and SRC2/BAP, C2 domain
KK1_004378, KK1_016094, KK1_018528, KK1_013664, KK1_021682, KK1_006929 -> U1-C, C2H2-type zinc finger, and DHHC palmitoyltransferase
KK1_048426, KK1_047845, KK1_047353, KK1_046488, KK1_046489, KK1_044380, KK1_044347, KK1_042671, KK1_042505, KK1_041150, KK1_040700, KK1_039162, KK1_036442, KK1_036324, KK1_032502, KK1_031957, KK1_031959, KK1_031300, KK1_029861, KK1_029269, KK1_029058, KK1_025295, KK1_000901, KK1_000903, KK1_000998, KK1_001789, KK1_002282, KK1_003960, KK1_004505, KK1_015435, KK1_015580, KK1_017586, KK1_018098, KK1_019025, KK1_019023, KK1_019022, KK1_019029, KK1_019240, KK1_021502, KK1_009992, KK1_010497, KK1_005441, KK1_005777, KK1_005945, KK1_006145, KK1_007190, KK1_007163, KK1_020065, KK1_020452, KK1_020984, KK1_048584 -> Mixed, incl. C-terminal to LisH motif., and Yippee domain
KK1_048426, KK1_047353, KK1_044380, KK1_044347, KK1_042505, KK1_041150, KK1_039162, KK1_036442, KK1_032502, KK1_031957, KK1_031959, KK1_031300, KK1_029861, KK1_029058, KK1_000901, KK1_000903, KK1_000998, KK1_003960, KK1_004505, KK1_015435, KK1_017586, KK1_018098, KK1_019240, KK1_021502, KK1_009992, KK1_010497, KK1_005441, KK1_005777, KK1_005945, KK1_006145, KK1_007190, KK1_007163, KK1_020065, KK1_020452, KK1_020984, KK1_048584 -> Mixed, incl. C-terminal to LisH motif., and Yippee domain
KK1_048426, KK1_047353, KK1_044380, KK1_042505, KK1_039162, KK1_036442, KK1_031959, KK1_031300, KK1_029861, KK1_000901, KK1_000903, KK1_003960, KK1_004505, KK1_015435, KK1_017586, KK1_018098, KK1_019240, KK1_021502, KK1_009992, KK1_010497, KK1_005441, KK1_005777, KK1_005945, KK1_006145, KK1_007190, KK1_020065, KK1_020452, KK1_020984, KK1_048584 -> C-terminal to LisH motif., and Yippee domain
KK1_048426, KK1_044380, KK1_036442, KK1_031959, KK1_031300, KK1_029861, KK1_000901, KK1_000903, KK1_015435, KK1_017586, KK1_019240, KK1_021502, KK1_009992, KK1_005777, KK1_005945, KK1_006145, KK1_020452, KK1_020984 -> CTLH/CRA C-terminal to LisH motif domain, and Protein FAR-RED ELONGATED HYPOCOTYL 1
KK1_044380, KK1_031300, KK1_029861, KK1_000903, KK1_015435, KK1_017586, KK1_019240, KK1_021502, KK1_005777, KK1_005945, KK1_006145, KK1_020452, KK1_020984 -> CTLH/CRA C-terminal to LisH motif domain, and Protein FAR-RED ELONGATED HYPOCOTYL 1
KK1_044380, KK1_031300, KK1_015435, KK1_017586, KK1_021502, KK1_006145 -> CRA domain, and Protein FAR-RED ELONGATED HYPOCOTYL 1
KK1_043674, KK1_041361, KK1_040758, KK1_038214, KK1_033815, KK1_033704, KK1_030687, KK1_029502, KK1_027992, KK1_026241, KK1_025198, KK1_000327, KK1_004341, KK1_013915, KK1_014915, KK1_016335, KK1_016865, KK1_019551, KK1_019652, KK1_011778, KK1_012144, KK1_010271, KK1_005036, KK1_006949, KK1_007157, KK1_048453, KK1_048244 -> Mixed, incl. Organellar large ribosomal subunit, and Nucleus localization
KK1_047353, KK1_039162, KK1_004505, KK1_010497, KK1_005441, KK1_020065, KK1_048584 -> Yippee domain, and Aspartic peptidase A1 family
KK1_044347, KK1_032502, KK1_031957, KK1_029058, KK1_000998, KK1_007163 -> PRA1 family protein
KK1_043674, KK1_041361, KK1_040758, KK1_033815, KK1_033704, KK1_030687, KK1_029502, KK1_027992, KK1_026241, KK1_025198, KK1_000327, KK1_004341, KK1_014915, KK1_016865, KK1_019551, KK1_019652, KK1_011778, KK1_010271, KK1_005036, KK1_006949, KK1_007157, KK1_048453 -> Mixed, incl. Organellar large ribosomal subunit, and Ribosomal protein L35
KK1_047845, KK1_046488, KK1_046489, KK1_042671, KK1_040700, KK1_036324, KK1_025295, KK1_001789, KK1_019025, KK1_019023, KK1_019022, KK1_019029 -> Albumin I, and Serine protease inhibitor
KK1_043674, KK1_041361, KK1_040758, KK1_033815, KK1_033704, KK1_027992, KK1_026241, KK1_025198, KK1_004341, KK1_014915, KK1_016865, KK1_019551, KK1_019652, KK1_011778, KK1_006949, KK1_007157, KK1_048453 -> Mostly uncharacterized, incl. Ribosomal protein L35, and 30S ribosomal protein
KK1_046488, KK1_046489, KK1_042671, KK1_040700, KK1_036324, KK1_025295, KK1_001789 -> Albumin I, and Serine protease inhibitor
KK1_047016, KK1_045325, KK1_040756, KK1_040459, KK1_038816, KK1_038630, KK1_038244, KK1_036880, KK1_036708, KK1_035775, KK1_035199, KK1_034591, KK1_034593, KK1_034437, KK1_029615, KK1_003719, KK1_004567, KK1_014577, KK1_018197, KK1_018201, KK1_011569, KK1_024056, KK1_021942, KK1_008508, KK1_009189, KK1_010357, KK1_010487, KK1_010572, KK1_005715, KK1_006936, KK1_007016, KK1_020112, KK1_020739 -> Mixed, incl. Yip1 domain, and PRA1 family protein
